MapMan bin: Protein biosynthesis > organelle machinery > mitochondrial ribosome > mitochondrial ribosome-associated proteins > regulatory protein (PNM1)
Species: Triticum turgidum
Database: MapMan bin assignment (PLAZA 5.0)
Identifier: 17.7.1.3.1
Parent bin: Protein biosynthesis > organelle machinery > mitochondrial ribosome > mitochondrial ribosome-associated proteins

Genes assigned to this bin (2):
- TRITD2Bv1G069450
- TRITD2Av1G059090
